L-histidine biosynthesis in Kingdonia uniflora

Class: Amino-acid biosynthesis. Proteins placed by automatic annotation (unreviewed entries).

Sub-pathway: L-histidine from 5-phospho-alpha-D-ribose 1-diphosphate
Step 1 of 9: ATP phosphoribosyltransferase (EC 2.4.2.17). Genes: GIB67_034206 (A0A7J7NS67)
  1-(5-phospho-beta-D-ribosyl)-ATP + diphosphate = 5-phospho-alpha-D-ribose 1-diphosphate + ATP [RHEA:18473]
Step 3 of 9: phosphoribosyl-AMP cyclohydrolase (EC 3.5.4.19). Genes: GIB67_003475 (A0A7J7MEG2)
  1-(5-phospho-beta-D-ribosyl)-5'-AMP + H2O = 1-(5-phospho-beta-D-ribosyl)-5-[(5-phospho-beta-D-ribosylamino)methylideneamino]imidazole-4-carboxamide [RHEA:20049]
Step 3 of 9: phosphoribosyl-AMP cyclohydrolase (EC 3.5.4.19); phosphoribosyl-ATP diphosphatase (EC 3.6.1.31). Genes: GIB67_013399 (A0A7J7LR75)
  1-(5-phospho-beta-D-ribosyl)-5'-AMP + H2O = 1-(5-phospho-beta-D-ribosyl)-5-[(5-phospho-beta-D-ribosylamino)methylideneamino]imidazole-4-carboxamide [RHEA:20049]
  1-(5-phospho-beta-D-ribosyl)-ATP + H2O = 1-(5-phospho-beta-D-ribosyl)-5'-AMP + diphosphate + H(+) [RHEA:22828]
Step 4 of 9: 1-(5-phosphoribosyl)-5-[(5-phosphoribosylamino)methylideneamino]imidazole-4-carboxamide isomerase (EC 5.3.1.16). Genes: GIB67_029459 (A0A7J7NXU8)
  1-(5-phospho-beta-D-ribosyl)-5-[(5-phospho-beta-D-ribosylamino)methylideneamino]imidazole-4-carboxamide = 5-[(5-phospho-1-deoxy-D-ribulos-1-ylimino)methylamino]-1-(5-phospho-beta-D-ribosyl)imidazole-4-carboxamide [RHEA:15469]
Step 5 of 9: imidazole glycerol-phosphate synthase (EC 4.3.2.10); glutaminase (EC 3.5.1.2). Genes: GIB67_027154 (A0A7J7P1Y5)
  5-[(5-phospho-1-deoxy-D-ribulos-1-ylimino)methylamino]-1-(5-phospho-beta-D-ribosyl)imidazole-4-carboxamide + L-glutamine = D-erythro-1-(imidazol-4-yl)glycerol 3-phosphate + 5-amino-1-(5-phospho-beta-D-ribosyl)imidazole-4-carboxamide + L-glutamate + H(+) [RHEA:24793]
  L-glutamine + H2O = L-glutamate + NH4(+) [RHEA:15889]
Step 6 of 9: imidazoleglycerol-phosphate dehydratase (EC 4.2.1.19). Genes: GIB67_020774 (A0A7J7M725)
  D-erythro-1-(imidazol-4-yl)glycerol 3-phosphate = 3-(imidazol-4-yl)-2-oxopropyl phosphate + H2O [RHEA:11040]
Step 8 of 9: histidinol-phosphatase (EC 3.1.3.15). Genes: GIB67_004866 (A0A7J7LNI7)
  L-histidinol phosphate + H2O = L-histidinol + phosphate [RHEA:14465]
Step 9 of 9: histidinol dehydrogenase (EC 1.1.1.23). Genes: GIB67_010626 (A0A7J7MKN4), GIB67_021844 (A0A7J7P7D2)
  L-histidinol + 2 NAD(+) + H2O = L-histidine + 2 NADH + 3 H(+) [RHEA:20641]

Not placed at a step:
Other members. Genes: GIB67_034207 (A0A7J7NRJ3)
